Phytohormone action > signalling peptides > CRP (cysteine-rich-peptide) category > GASA/GAST-peptide activity > GASA-precursor polypeptide
Solanum tuberosum, MapMan bin assignment (Mercator4 v7, UniTato)

Identifier: 10.11.2.1.1
Parent bin: Phytohormone action > signalling peptides > CRP (cysteine-rich-peptide) category > GASA/GAST-peptide activity

Genes assigned to this bin (22):
Soltu.DM.12G011230, Soltu.DM.08G003240, Soltu.DM.01G046750, Sotub11g028480, Soltu.DM.01G050660, Sotub05g010910, Soltu.DM.04G032980, Soltu.DM.11G014440, Soltu.DM.06G002240, Soltu.DM.03G027810, Soltu.DM.02G030450, Soltu.DM.11G002380, Soltu.DM.06G025880, Soltu.DM.04G011830, Soltu.DM.02G023870, Soltu.DM.05G007620, Soltu.DM.12G005210, Soltu.DM.03G030180, Soltu.DM.06G002250, Soltu.DM.02G023860, Soltu.DM.12G011200, Soltu.DM.11G009770
